# Protein degradation > 26S proteasome > 20S core protease > beta-type subunits > beta type-6 component

Organism: Galdieria sulphuraria
Source: MapMan bin assignment (Mercator4 X4, Ensembl Plants 39)

Genes assigned to this bin (1):
- Gasu_38030 (20S proteasome subunit beta 6)

Identifier: 19.2.1.2.6
Parent bin: Protein degradation > 26S proteasome > 20S core protease > beta-type subunits
